S-adenosyl-L-methionine biosynthesis in Bradyrhizobium uaiense

Class: Amino-acid biosynthesis. Proteins placed by automatic annotation (unreviewed entries).

Sub-pathway: S-adenosyl-L-methionine from L-methionine
Step 1 of 1: methionine adenosyltransferase (EC 2.5.1.6). Genes: metK (FNJ47_34520, A0A6P1BSY0)
  L-methionine + ATP + H2O = S-adenosyl-L-methionine + phosphate + diphosphate [RHEA:21080]
